Aromatic amino acid biosynthesis in Lancefieldella parvula DSM 20469

Genome GCF_000024225.1 (Actinomycetota); 7 of 23 orthologous groups present.

- AroB, 3-dehydroquinate synthetase (COG0337; EC 4.2.3.4): APAR_RS02375 (WP_012808551.1, 378 aa), APAR_RS03415 (WP_012808751.1, 359 aa)
  7-phospho-2-dehydro-3-deoxy-D-arabino-heptonate = 3-dehydroquinate + phosphate
- AroQ, 3-dehydroquinate dehydratase (COG0757; EC 4.2.1.10): APAR_RS07240 (WP_012808745.1, 296 aa)
  3-dehydroquinate = 3-dehydroshikimate + H2O
- AroE, Shikimate 5-dehydrogenase (COG0169; EC 1.1.1.25): APAR_RS03390 (WP_012808746.1, 436 aa)
  shikimate + NADP(+) = 3-dehydroshikimate + NADPH + H(+)
- AroK, Shikimate kinase (COG0703; EC 2.7.1.71): APAR_RS02370 (WP_012808550.1, 182 aa), APAR_RS03390 (WP_012808746.1, 436 aa)
  shikimate + ATP = 3-phosphoshikimate + ADP + H(+)
- AroA, 5-enolpyruvylshikimate-3-phosphate synthase (COG0128; EC 2.5.1.19): APAR_RS03405 (WP_012808749.1, 426 aa)
  3-phosphoshikimate + phosphoenolpyruvate = 5-O-(1-carboxyvinyl)-3-phosphoshikimate + phosphate
- AroC, Chorismate synthase (COG0082; EC 4.2.3.5): APAR_RS03400 (WP_012808748.1, 380 aa)
  5-O-(1-carboxyvinyl)-3-phosphoshikimate = chorismate + phosphate
- PheA, Chorismate mutase (COG1605; EC 5.4.99.5): APAR_RS03395 (WP_012808747.1, 90 aa)
  chorismate = prephenate
Not found in this genome: AroGA (COG2876), AroG1 (COG0722), AroG2 (COG3200), AroD (COG0710), AroK2 (COG1685), AroH (COG4401), PheA2 (COG0077), TyrA (COG0287), TrpE (COG0147), PabA (COG0512), TrpD (COG0547), TrpF (COG0135), TrpC (COG0134), TrpA (COG0159), TrpB (COG0133), TrpB2 (COG1350)
